Organism: Castellaniella defragrans 65Phen. Proteins placed by automatic annotation (unreviewed entries).

Member: cysteine desulfurase (EC 2.8.1.7). Genes: iscS (BN940_11156, W8X4X7)
  (sulfur carrier)-H + L-cysteine = (sulfur carrier)-SH + L-alanine [RHEA:43892]

Pathway: iron-sulfur cluster biosynthesis (cofactor biosynthesis) in Castellaniella defragrans 65Phen.
